Carotenoid biosynthesis - Caldichromatium japonicum
KEGG pathway cjap00906
Organism: Caldichromatium japonicum (Prokaryotes > Bacteria > other Gammaproteobacteria > Caldichromatium)
Derived from the reference map by orthology, which does not show that the pathway is active here.
Class: Metabolism > Metabolism of terpenoids and polyketides

[Lycopene biosynthesis, geranylgeranyl-PP => lycopene (module M00097, complete in this genome)]
(1) Geranylgeranyl diphosphate => Prephytoene diphosphate. 2 Geranylgeranyl diphosphate <=> Diphosphate + Prephytoene diphosphate (R02065, EC 2.5.1.32). Catalysed by 15-cis-phytoene synthase: GWK36_12670.
(2) Prephytoene diphosphate => 15-cis-Phytoene. Prephytoene diphosphate <=> Diphosphate + 15-cis-Phytoene (R04218, EC 2.5.1.32). Catalysed by 15-cis-phytoene synthase: GWK36_12670.
(3) 15-cis-Phytoene => 15,9'-dicis-Phytofluene. Reaction R09653. No gene is listed for this step.
(4) 15,9'-dicis-Phytofluene => 9,15,9'-tricis-zeta-Carotene. Reaction R09654. No gene is listed for this step.
(5) 9,15,9'-tricis-zeta-Carotene => 9,9'-dicis-zeta-Carotene. Reaction R09655. No gene is listed for this step.
(6) 9,9'-dicis-zeta-Carotene => 7,9,9'-tricis-Neurosporene. Reaction R09656. No gene is listed for this step.
(7) 7,9,9'-tricis-Neurosporene => 7,9,7',9'-tetracis-Lycopene. Reaction R09658. No gene is listed for this step.
(8) 7,9,7',9'-tetracis-Lycopene => Lycopene. Reaction R07512. No gene is listed for this step.
(9) From the product of step 2: 15-cis-Phytoene => all-trans-Phytofluene. 15-cis-Phytoene + Acceptor <=> all-trans-Phytofluene + Reduced acceptor (R09692, EC 1.3.99.28, 1.3.99.29, 1.3.99.31). Catalysed by phytoene desaturase: GWK36_12675.
(10) all-trans-Phytofluene => all-trans-zeta-Carotene. all-trans-Phytofluene + Acceptor <=> all-trans-zeta-Carotene + Reduced acceptor (R04787, EC 1.3.99.28, 1.3.99.29, 1.3.99.31). Catalysed by phytoene desaturase: GWK36_12675.
(11) all-trans-zeta-Carotene => all-trans-Neurosporene. all-trans-zeta-Carotene + Reduced acceptor + Oxygen <=> all-trans-Neurosporene + 2 H2O + Acceptor (R04798, EC 1.3.99.26, 1.3.99.28, 1.3.99.31). Catalysed by phytoene desaturase: GWK36_12675.
(12) all-trans-Neurosporene => Lycopene. all-trans-Neurosporene + Reduced acceptor + Oxygen <=> Lycopene + Acceptor + 2 H2O (R04800, EC 1.3.99.26, 1.3.99.31). Catalysed by phytoene desaturase: GWK36_12675.

[Spirilloxanthin biosynthesis, bacteria, lycopene => spirilloxanthin (module M01039, complete in this genome)]
(1) Lycopene => 1-Hydroxy-1,2-dihydrolycopene. Lycopene + H2O <=> 1-Hydroxy-1,2-dihydrolycopene (R07519, EC 4.2.1.131). Catalysed by carotenoid 1,2-hydratase: GWK36_12665.
(2) 1-Hydroxy-1,2-dihydrolycopene => 3,4-Dehydrorhodopin. 1-Hydroxy-1,2-dihydrolycopene + Acceptor <=> 3,4-Dehydrorhodopin + Reduced acceptor (R07520, EC 1.3.99.27). Catalysed by 1-hydroxycarotenoid 3,4-desaturase: crtI (GWK36_12660).
(3) 3,4-Dehydrorhodopin => Anhydrorhodovibrin. 3,4-Dehydrorhodopin + S-Adenosyl-L-methionine <=> Anhydrorhodovibrin + S-Adenosyl-L-homocysteine (R07521, EC 2.1.1.210). Catalysed by demethylspheroidene O-methyltransferase: GWK36_12650.
(4) Anhydrorhodovibrin => Rhodovibrin. Anhydrorhodovibrin + H2O <=> Rhodovibrin (R07522, EC 4.2.1.131). Catalysed by carotenoid 1,2-hydratase: GWK36_12665.
(5) Rhodovibrin <=> Hydroxyspirilloxanthin (R07523, EC 1.3.99.27). Catalysed by 1-hydroxycarotenoid 3,4-desaturase: crtI.
(6) Hydroxyspirilloxanthin => Spirilloxanthin. Hydroxyspirilloxanthin + S-Adenosyl-L-methionine <=> Spirilloxanthin + S-Adenosyl-L-homocysteine (R07524, EC 2.1.1.210). Catalysed by demethylspheroidene O-methyltransferase: GWK36_12650.

[Further reactions]
* 4,4'-Diaponeurosporenic acid <=> Glucosyl-4,4'-diaponeurosporenoate (R07655, EC 2.4.1.-). Catalysed by 4,4'-diaponeurosporenoate glycosyltransferase: GWK36_04550.
* Glucosyl-4,4'-diaponeurosporenoate <=> Staphyloxanthin (R07656, EC 2.3.1.-). Catalysed by glycosyl-4,4'-diaponeurosporenoate acyltransferase: GWK36_14530.
* gamma-Carotene => 1'-Hydroxy-gamma-carotene. gamma-Carotene + H2O <=> 1'-Hydroxy-gamma-carotene (R07516, EC 4.2.1.131). Catalysed by carotenoid 1,2-hydratase: GWK36_12665.
* 1'-Hydroxy-1',2'-dihydro-beta,psi-caroten-4'-one => Thiothece-474. 1'-Hydroxy-1',2'-dihydro-beta,psi-caroten-4'-one + S-Adenosyl-L-methionine <=> Thiothece-474 + S-Adenosyl-L-homocysteine (R12753, EC 2.1.1.210). Catalysed by demethylspheroidene O-methyltransferase: GWK36_12650.
* Prephytoene diphosphate => 15-cis-Phytoene. Prephytoene diphosphate <=> all-trans-Phytoene + Diphosphate (R07270, EC 2.5.1.32). Catalysed by 15-cis-phytoene synthase: GWK36_12670.
* all-trans-Neurosporene => Chloroxanthin. all-trans-Neurosporene + H2O <=> Chloroxanthin (R07532, EC 4.2.1.131). Catalysed by carotenoid 1,2-hydratase: GWK36_12665.
* Chloroxanthin => 3,4-Dihydrospheroidene. Chloroxanthin + S-Adenosyl-L-methionine <=> 3,4-Dihydrospheroidene + S-Adenosyl-L-homocysteine (R07533, EC 2.1.1.210). Catalysed by demethylspheroidene O-methyltransferase: GWK36_12650.
* Chloroxanthin <=> Demethylspheroidene (R07534, EC 1.3.99.27). Catalysed by 1-hydroxycarotenoid 3,4-desaturase: crtI.
* Demethylspheroidene => Spheroidene. Demethylspheroidene + S-Adenosyl-L-methionine <=> Spheroidene + S-Adenosyl-L-homocysteine (R07535, EC 2.1.1.210). Catalysed by demethylspheroidene O-methyltransferase: GWK36_12650.
* Spheroidene => Hydroxyspheroidene. Spheroidene + H2O <=> Hydroxyspheroidene (R07536, EC 4.2.1.131). Catalysed by carotenoid 1,2-hydratase: GWK36_12665.
* Spheroidenone => Hydroxyspheroidenone. Spheroidenone + H2O <=> Hydroxyspheroidenone (R07539, EC 4.2.1.131). Catalysed by carotenoid 1,2-hydratase: GWK36_12665.
* 1-Hydroxy-1,2-dihydrolycopene => 3,4-Dihydroanhydrorhodovibrin. 1-Hydroxy-1,2-dihydrolycopene + S-Adenosyl-L-methionine <=> 3,4-Dihydroanhydrorhodovibrin + S-Adenosyl-L-homocysteine (R07527, EC 2.1.1.210). Catalysed by demethylspheroidene O-methyltransferase: GWK36_12650.
* 3,4-Dihydroanhydrorhodovibrin => 3',4'-Dihydrorhodovibrin. 3,4-Dihydroanhydrorhodovibrin + H2O <=> 3',4'-Dihydrorhodovibrin (R07528, EC 4.2.1.131). Catalysed by carotenoid 1,2-hydratase: GWK36_12665.
* 3',4'-Dihydrorhodovibrin => 3,4,3',4'-Tetrahydrospirilloxanthin. 3',4'-Dihydrorhodovibrin + S-Adenosyl-L-methionine <=> 3,4,3',4'-Tetrahydrospirilloxanthin + S-Adenosyl-L-homocysteine (R07529, EC 2.1.1.210). Catalysed by demethylspheroidene O-methyltransferase: GWK36_12650.
* Chlorobactene => Hydroxychlorobactene. Chlorobactene + H2O <=> Hydroxychlorobactene (R07543, EC 4.2.1.131). Catalysed by carotenoid 1,2-hydratase: GWK36_12665.
* 1'-Hydroxy-gamma-carotene <=> 1'-Hydroxytorulene (R07517, EC 1.14.99.-). Catalysed by 1-hydroxycarotenoid 3,4-desaturase: crtI.

[Modules complete in this genome]
* Lycopene biosynthesis, geranylgeranyl-PP => lycopene (M00097)
* Spirilloxanthin biosynthesis, bacteria, lycopene => spirilloxanthin (M01039)
